Tp1g17260 targets
Thellungiella parvula, PlantRegMap

Method: promoter motif matches that lie in conserved elements or pass the FunTFBS conservation filter

Targets with a functional binding site (FunTFBS) (148):
Tp1g00810, Tp1g02130, Tp1g02850, Tp1g02860, Tp1g03400, Tp1g05010, Tp1g05020, Tp1g11550, Tp1g12210, Tp1g12700, Tp1g13660, Tp1g14990, Tp1g16900, Tp1g17500, Tp1g17880, Tp1g18590, Tp1g20330, Tp1g21190, Tp1g23070, Tp1g23120, Tp1g24920, Tp1g25000, Tp1g25280, Tp1g27210, Tp1g28770,
Tp1g40200, Tp1g40640, Tp2g06100, Tp2g07360, Tp2g09530, Tp2g11890, Tp2g12860, Tp2g15220, Tp2g26050, Tp2g26860, Tp2g27120, Tp2g30140, Tp2g30760, Tp3g00120, Tp3g01180, Tp3g01570, Tp3g03150, Tp3g04330, Tp3g04970, Tp3g05730, Tp3g06320, Tp3g07110, Tp3g07150, Tp3g08000, Tp3g08490,
Tp3g08500, Tp3g08700, Tp3g12860, Tp3g19210, Tp3g20070, Tp3g20150, Tp3g21850, Tp3g22040, Tp3g23150, Tp3g29270, Tp3g31650, Tp3g31990, Tp3g33320, Tp3g33480, Tp3g33490, Tp4g03440, Tp4g15690, Tp4g16920, Tp4g19870, Tp4g20170, Tp4g20350, Tp4g20460, Tp4g20890, Tp4g20990, Tp4g21100,
Tp4g21210, Tp4g22470, Tp4g23840, Tp4g24690, Tp4g26820, Tp4g27980, Tp4g28820, Tp4g29690, Tp4g29710, Tp5g01190, Tp5g02340, Tp5g02810, Tp5g03430, Tp5g03670, Tp5g04090, Tp5g07300, Tp5g11400, Tp5g11790, Tp5g22240, Tp5g22310, Tp5g23200, Tp5g25870, Tp5g27300, Tp5g30200, Tp5g30590,
Tp5g33410, Tp5g33910, Tp5g33920, Tp5g34050, Tp5g34090, Tp5g34140, Tp5g34350, Tp5g34700, Tp5g35350, Tp5g35360, Tp6g03810, Tp6g05480, Tp6g05580, Tp6g06110, Tp6g17800, Tp6g18030, Tp6g20350, Tp6g24340, Tp6g26690, Tp6g26700, Tp6g27330, Tp6g27370, Tp6g28020, Tp6g28650, Tp6g30620,
Tp6g33480, Tp6g35120, Tp6g38290, Tp6g40630, Tp7g00820, Tp7g10310, Tp7g14660, Tp7g14670, Tp7g16390, Tp7g17210, Tp7g21780, Tp7g25450, Tp7g26250, Tp7g26630, Tp7g27740, Tp7g30520, Tp7g32270, Tp7g33360, Tp7g34360, Tp7g35160, Tp7g35700, Tp7g36090, Tp7g36870

Targets with a motif in a conserved element (287):
Tp1g00590, Tp1g01650, Tp1g02070, Tp1g02450, Tp1g02540, Tp1g03850, Tp1g04380, Tp1g05410, Tp1g06380, Tp1g08500, Tp1g09160, Tp1g09280, Tp1g10040, Tp1g10050, Tp1g10970, Tp1g12080, Tp1g12120, Tp1g13440, Tp1g13610, Tp1g14080, Tp1g14440, Tp1g15350, Tp1g15360, Tp1g16350, Tp1g16960,
Tp1g17490, Tp1g17630, Tp1g17760, Tp1g17770, Tp1g19340, Tp1g20650, Tp1g20780, Tp1g22990, Tp1g25330, Tp1g26430, Tp1g26530, Tp1g27720, Tp1g28350, Tp1g28600, Tp1g31260, Tp1g32600, Tp1g32670, Tp1g33540, Tp1g35100, Tp1g36630, Tp1g37520, Tp1g38760, Tp1g38770, Tp1g41050, Tp1g41090,
Tp1g41460, Tp2g00010, Tp2g00930, Tp2g03160, Tp2g07460, Tp2g07710, Tp2g08630, Tp2g09140, Tp2g10290, Tp2g10330, Tp2g11900, Tp2g12940, Tp2g16860, Tp2g17390, Tp2g18170, Tp2g19470, Tp2g19610, Tp2g20710, Tp2g22070, Tp2g22600, Tp2g24070, Tp2g24610, Tp2g25670, Tp2g27940, Tp2g28020,
Tp2g28220, Tp2g30260, Tp3g00090, Tp3g00960, Tp3g01300, Tp3g01380, Tp3g01450, Tp3g01580, Tp3g01620, Tp3g01830, Tp3g02040, Tp3g07380, Tp3g09590, Tp3g10520, Tp3g11340, Tp3g11360, Tp3g12250, Tp3g13190, Tp3g13490, Tp3g13780, Tp3g13940, Tp3g14270, Tp3g14390, Tp3g14500, Tp3g15070,
Tp3g15470, Tp3g15990, Tp3g16160, Tp3g16420, Tp3g17800, Tp3g18740, Tp3g18940, Tp3g19300, Tp3g20140, Tp3g21220, Tp3g22700, Tp3g22940, Tp3g30670, Tp3g30680, Tp3g31520, Tp4g01280, Tp4g01570, Tp4g02420, Tp4g06150, Tp4g08120, Tp4g12120, Tp4g12280, Tp4g12290, Tp4g12370, Tp4g18680,
Tp4g18870, Tp4g18910, Tp4g18960, Tp4g19190, Tp4g19380, Tp4g19530, Tp4g20940, Tp4g22080, Tp4g22520, Tp4g24870, Tp4g29170, Tp4g29280, Tp5g00150, Tp5g00330, Tp5g00350, Tp5g00360, Tp5g00380, Tp5g00540, Tp5g00820, Tp5g01120, Tp5g01930, Tp5g02520, Tp5g02890, Tp5g04660, Tp5g07220,
Tp5g07460, Tp5g07480, Tp5g07540, Tp5g08660, Tp5g08890, Tp5g08960, Tp5g09280, Tp5g09460, Tp5g10440, Tp5g10450, Tp5g10590, Tp5g10770, Tp5g11590, Tp5g11720, Tp5g13620, Tp5g14410, Tp5g16340, Tp5g17200, Tp5g17880, Tp5g22540, Tp5g22690, Tp5g24120, Tp5g24460, Tp5g24920, Tp5g25890,
Tp5g26250, Tp5g26960, Tp5g27030, Tp5g27110, Tp5g27160, Tp5g27980, Tp5g27990, Tp5g28080, Tp5g28360, Tp5g29970, Tp5g30210, Tp5g31270, Tp5g31530, Tp5g32430, Tp5g32600, Tp5g32690, Tp5g32830, Tp5g33760, Tp5g35260, Tp6g00450, Tp6g00530, Tp6g00610, Tp6g02020, Tp6g02410, Tp6g02670,
Tp6g03920, Tp6g03930, Tp6g04110, Tp6g04570, Tp6g05370, Tp6g05530, Tp6g11960, Tp6g13090, Tp6g13170, Tp6g14450, Tp6g14460, Tp6g14550, Tp6g14560, Tp6g14830, Tp6g15210, Tp6g15430, Tp6g15710, Tp6g17010, Tp6g17070, Tp6g17080, Tp6g19070, Tp6g19470, Tp6g20900, Tp6g22370, Tp6g23190,
Tp6g23260, Tp6g23270, Tp6g23480, Tp6g23620, Tp6g23630, Tp6g26930, Tp6g27680, Tp6g28070, Tp6g28080, Tp6g28460, Tp6g30880, Tp6g30990, Tp6g32180, Tp6g33000, Tp6g34600, Tp6g34850, Tp6g35560, Tp6g38480, Tp6g39010, Tp6g39590, Tp6g39940, Tp6g40010, Tp6g40470, Tp6g40800, Tp6g40930,
Tp7g00120, Tp7g01430, Tp7g11240, Tp7g12490, Tp7g13340, Tp7g13690, Tp7g15040, Tp7g15110, Tp7g16600, Tp7g17520, Tp7g17830, Tp7g17840, Tp7g17950, Tp7g18310, Tp7g19070, Tp7g20350, Tp7g21130, Tp7g21880, Tp7g21930, Tp7g22060, Tp7g22240, Tp7g23140, Tp7g23540, Tp7g23600, Tp7g23720,
Tp7g26760, Tp7g28650, Tp7g29410, Tp7g29540, Tp7g32280, Tp7g34440, Tp7g34800, Tp7g35120, Tp7g35750, Tp7g35880, Tp7g36130, Tp7g36790
